Organism: Linum usitatissimum
Source: PlantRegMap
Method: promoter scan with the factor's binding motif, no further support

Genes with the motif in their promoter (1346):
Lus10018739.g, Lus10040378.g, Lus10005378.g, Lus10017360.g, Lus10004929.g, Lus10013556.g, Lus10025755.g, Lus10015272.g, Lus10007940.g, Lus10007523.g, Lus10022169.g, Lus10036672.g, Lus10030668.g, Lus10021770.g, Lus10027872.g, Lus10020230.g, Lus10013186.g, Lus10027073.g, Lus10043362.g, Lus10036487.g, Lus10026672.g, Lus10035900.g, Lus10017597.g, Lus10040217.g, Lus10025747.g,
Lus10006037.g, Lus10017705.g, Lus10036235.g, Lus10032672.g, Lus10039610.g, Lus10013256.g, Lus10019063.g, Lus10009442.g, Lus10039585.g, Lus10021540.g, Lus10016818.g, Lus10030637.g, Lus10017460.g, Lus10018799.g, Lus10024989.g, Lus10034389.g, Lus10023060.g, Lus10017214.g, Lus10010938.g, Lus10003070.g, Lus10023670.g, Lus10035274.g, Lus10040094.g, Lus10005585.g, Lus10002529.g,
Lus10039193.g, Lus10022401.g, Lus10015755.g, Lus10023993.g, Lus10024399.g, Lus10042563.g, Lus10023221.g, Lus10008343.g, Lus10041876.g, Lus10036432.g, Lus10016240.g, Lus10019641.g, Lus10032502.g, Lus10007303.g, Lus10004582.g, Lus10013430.g, Lus10028388.g, Lus10003387.g, Lus10025883.g, Lus10025021.g, Lus10028981.g, Lus10030796.g, Lus10024920.g, Lus10035846.g, Lus10026670.g,
Lus10000988.g, Lus10017728.g, Lus10006556.g, Lus10008330.g, Lus10011747.g, Lus10025161.g, Lus10033863.g, Lus10031707.g, Lus10027969.g, Lus10019327.g, Lus10011222.g, Lus10024291.g, Lus10034345.g, Lus10005922.g, Lus10032504.g, Lus10002845.g, Lus10014326.g, Lus10024612.g, Lus10027993.g, Lus10029942.g, Lus10021341.g, Lus10013796.g, Lus10001494.g, Lus10010198.g, Lus10031858.g,
Lus10016763.g, Lus10014234.g, Lus10014846.g, Lus10017861.g, Lus10015397.g, Lus10040664.g, Lus10031653.g, Lus10000425.g, Lus10029657.g, Lus10000608.g, Lus10029438.g, Lus10011248.g, Lus10020046.g, Lus10021055.g, Lus10018624.g, Lus10019000.g, Lus10014933.g, Lus10010820.g, Lus10012463.g, Lus10010072.g, Lus10008188.g, Lus10020040.g, Lus10033873.g, Lus10036431.g, Lus10039859.g,
Lus10042309.g, Lus10016541.g, Lus10040133.g, Lus10037448.g, Lus10040447.g, Lus10016408.g, Lus10017475.g, Lus10022816.g, Lus10013254.g, Lus10031847.g, Lus10040127.g, Lus10038971.g, Lus10009479.g, Lus10027341.g, Lus10037170.g, Lus10026989.g, Lus10008227.g, Lus10036227.g, Lus10024655.g, Lus10025048.g, Lus10002067.g, Lus10026408.g, Lus10013062.g, Lus10004909.g, Lus10002260.g,
Lus10005023.g, Lus10021142.g, Lus10026695.g, Lus10024344.g, Lus10023239.g, Lus10042929.g, Lus10033542.g, Lus10028045.g, Lus10039577.g, Lus10036532.g, Lus10040219.g, Lus10008196.g, Lus10030114.g, Lus10027763.g, Lus10012738.g, Lus10010601.g, Lus10025673.g, Lus10011532.g, Lus10017781.g, Lus10017009.g, Lus10028858.g, Lus10037291.g, Lus10031268.g, Lus10016532.g, Lus10036092.g,
Lus10037022.g, Lus10004005.g, Lus10038735.g, Lus10033333.g, Lus10025055.g, Lus10009616.g, Lus10000851.g, Lus10012044.g, Lus10023280.g, Lus10015081.g, Lus10030323.g, Lus10003751.g, Lus10022459.g, Lus10008284.g, Lus10011050.g, Lus10015255.g, Lus10010256.g, Lus10018546.g, Lus10034326.g, Lus10031671.g, Lus10004339.g, Lus10016730.g, Lus10008648.g, Lus10002953.g, Lus10028463.g,
Lus10017661.g, Lus10036797.g, Lus10037654.g, Lus10003804.g, Lus10011847.g, Lus10021260.g, Lus10031837.g, Lus10019388.g, Lus10020099.g, Lus10001458.g, Lus10040399.g, Lus10016889.g, Lus10042992.g, Lus10001841.g, Lus10019534.g, Lus10040206.g, Lus10021725.g, Lus10000268.g, Lus10008868.g, Lus10004317.g, Lus10035138.g, Lus10038206.g, Lus10025628.g, Lus10042571.g, Lus10021362.g,
Lus10037807.g, Lus10043124.g, Lus10022345.g, Lus10021465.g, Lus10017034.g, Lus10036429.g, Lus10027531.g, Lus10022830.g, Lus10009556.g, Lus10003463.g, Lus10018574.g, Lus10017700.g, Lus10043320.g, Lus10008221.g, Lus10033147.g, Lus10021767.g, Lus10016023.g, Lus10036329.g, Lus10041309.g, Lus10013185.g, Lus10032181.g, Lus10013429.g, Lus10023940.g, Lus10006255.g, Lus10012490.g,
Lus10006398.g, Lus10038640.g, Lus10038086.g, Lus10021754.g, Lus10040800.g, Lus10019755.g, Lus10004574.g, Lus10013001.g, Lus10018268.g, Lus10039123.g, Lus10030141.g, Lus10030539.g, Lus10030886.g, Lus10023895.g, Lus10003905.g, Lus10014721.g, Lus10006504.g, Lus10031552.g, Lus10004153.g, Lus10043309.g, Lus10036426.g, Lus10038551.g, Lus10019358.g, Lus10000613.g, Lus10018584.g,
Lus10022454.g, Lus10001481.g, Lus10038813.g, Lus10042576.g, Lus10016583.g, Lus10008244.g, Lus10029143.g, Lus10015046.g, Lus10000484.g, Lus10020733.g, Lus10042926.g, Lus10030851.g, Lus10032346.g, Lus10001996.g, Lus10036773.g, Lus10004596.g, Lus10002215.g, Lus10041574.g, Lus10002715.g, Lus10033535.g, Lus10019666.g, Lus10014951.g, Lus10020964.g, Lus10000287.g, Lus10011333.g,
Lus10031869.g, Lus10018437.g, Lus10016315.g, Lus10004297.g, Lus10040169.g, Lus10034545.g, Lus10005784.g, Lus10038052.g, Lus10027399.g, Lus10000721.g, Lus10042835.g, Lus10013316.g, Lus10040925.g, Lus10010669.g, Lus10001219.g, Lus10022905.g, Lus10022030.g, Lus10014703.g, Lus10031823.g, Lus10042592.g, Lus10020249.g, Lus10030111.g, Lus10041154.g, Lus10026925.g, Lus10011544.g,
Lus10014368.g, Lus10022252.g, Lus10001351.g, Lus10018289.g, Lus10029625.g, Lus10001609.g, Lus10021852.g, Lus10007302.g, Lus10038038.g, Lus10011980.g, Lus10008311.g, Lus10035825.g, Lus10031375.g, Lus10012208.g, Lus10037783.g, Lus10023269.g, Lus10007998.g, Lus10002261.g, Lus10034076.g, Lus10022503.g, Lus10004252.g, Lus10033363.g, Lus10001772.g, Lus10035361.g, Lus10032298.g,
Lus10018788.g, Lus10032878.g, Lus10021763.g, Lus10038485.g, Lus10040230.g, Lus10009378.g, Lus10037308.g, Lus10036492.g, Lus10036034.g, Lus10005194.g, Lus10025088.g, Lus10005081.g, Lus10002996.g, Lus10038023.g, Lus10024510.g, Lus10025586.g, Lus10016394.g, Lus10042215.g, Lus10024549.g, Lus10034036.g, Lus10017646.g, Lus10023294.g, Lus10006517.g, Lus10008380.g, Lus10020441.g,
Lus10030510.g, Lus10040119.g, Lus10038713.g, Lus10007353.g, Lus10001421.g, Lus10020269.g, Lus10020317.g, Lus10009642.g, Lus10016341.g, Lus10024558.g, Lus10000520.g, Lus10020900.g, Lus10042504.g, Lus10032217.g, Lus10006757.g, Lus10025444.g, Lus10010806.g, Lus10030636.g, Lus10025146.g, Lus10000674.g, Lus10018836.g, Lus10023001.g, Lus10035406.g, Lus10018260.g, Lus10008111.g,
Lus10034990.g, Lus10010592.g, Lus10034707.g, Lus10007200.g, Lus10034940.g, Lus10016932.g, Lus10028757.g, Lus10003074.g, Lus10024640.g, Lus10037332.g, Lus10038564.g, Lus10018036.g, Lus10012180.g, Lus10019401.g, Lus10020127.g, Lus10017283.g, Lus10029045.g, Lus10021652.g, Lus10011051.g, Lus10025664.g, Lus10029593.g, Lus10006569.g, Lus10005187.g, Lus10017801.g, Lus10029751.g,
Lus10018230.g, Lus10030518.g, Lus10017733.g, Lus10023071.g, Lus10030626.g, Lus10013384.g, Lus10022036.g, Lus10026444.g, Lus10004011.g, Lus10036705.g, Lus10006226.g, Lus10041624.g, Lus10014804.g, Lus10009318.g, Lus10040047.g, Lus10014424.g, Lus10015636.g, Lus10034489.g, Lus10031000.g, Lus10037232.g, Lus10039262.g, Lus10031240.g, Lus10036062.g, Lus10030861.g, Lus10023617.g,
Lus10028282.g, Lus10038221.g, Lus10026880.g, Lus10017848.g, Lus10001784.g, Lus10025314.g, Lus10013495.g, Lus10022131.g, Lus10029750.g, Lus10017541.g, Lus10039550.g, Lus10034370.g, Lus10007481.g, Lus10007622.g, Lus10003513.g, Lus10008351.g, Lus10028222.g, Lus10009279.g, Lus10037517.g, Lus10031088.g, Lus10005594.g, Lus10001071.g, Lus10017539.g, Lus10017814.g, Lus10016972.g,
Lus10037992.g, Lus10005369.g, Lus10042549.g, Lus10009424.g, Lus10006485.g, Lus10039218.g, Lus10029460.g, Lus10001461.g, Lus10010533.g, Lus10041401.g, Lus10024820.g, Lus10015258.g, Lus10007359.g, Lus10017536.g, Lus10041955.g, Lus10033560.g, Lus10036252.g, Lus10008656.g, Lus10027562.g, Lus10002566.g, Lus10017779.g, Lus10042446.g, Lus10021158.g, Lus10021235.g, Lus10038835.g,
Lus10032275.g, Lus10025244.g, Lus10022942.g, Lus10028561.g, Lus10005807.g, Lus10022738.g, Lus10042954.g, Lus10031448.g, Lus10005523.g, Lus10029087.g, Lus10042186.g, Lus10014430.g, Lus10038409.g, Lus10038220.g, Lus10002751.g, Lus10028219.g, Lus10014952.g, Lus10042704.g, Lus10040299.g, Lus10007388.g, Lus10026205.g, Lus10022497.g, Lus10042457.g, Lus10039180.g, Lus10018154.g,
Lus10002511.g, Lus10028996.g, Lus10002420.g, Lus10028264.g, Lus10005704.g, Lus10001941.g, Lus10017505.g, Lus10003981.g, Lus10018458.g, Lus10041678.g, Lus10040568.g, Lus10009092.g, Lus10003568.g, Lus10039137.g, Lus10036138.g, Lus10033249.g, Lus10033104.g, Lus10037914.g, Lus10013046.g, Lus10020806.g, Lus10027203.g, Lus10015667.g, Lus10013420.g, Lus10028402.g, Lus10038306.g,
Lus10008264.g, Lus10018461.g, Lus10011805.g, Lus10023141.g, Lus10012605.g, Lus10042703.g, Lus10010595.g, Lus10035044.g, Lus10018477.g, Lus10013909.g, Lus10028397.g, Lus10033179.g, Lus10040590.g, Lus10029647.g, Lus10005246.g, Lus10020778.g, Lus10011270.g, Lus10029163.g, Lus10004928.g, Lus10033886.g, Lus10013195.g, Lus10040062.g, Lus10007212.g, Lus10002746.g, Lus10020123.g,
Lus10013435.g, Lus10020364.g, Lus10043012.g, Lus10022645.g, Lus10001893.g, Lus10039962.g, Lus10023671.g, Lus10006390.g, Lus10022026.g, Lus10042659.g, Lus10015122.g, Lus10029050.g, Lus10018790.g, Lus10001248.g, Lus10019084.g, Lus10026798.g, Lus10024611.g, Lus10032185.g, Lus10013600.g, Lus10015621.g, Lus10021673.g, Lus10010671.g, Lus10038896.g, Lus10022833.g, Lus10021336.g,
Lus10042776.g, Lus10016255.g, Lus10020974.g, Lus10009808.g, Lus10017824.g, Lus10010358.g, Lus10028029.g, Lus10040668.g, Lus10011438.g, Lus10012950.g, Lus10026335.g, Lus10002712.g, Lus10029714.g, Lus10029935.g, Lus10035667.g, Lus10019723.g, Lus10007275.g, Lus10024775.g, Lus10031342.g, Lus10028382.g, Lus10015905.g, Lus10024385.g, Lus10039732.g, Lus10003113.g, Lus10023539.g,
Lus10028375.g, Lus10012887.g, Lus10031055.g, Lus10031724.g, Lus10031550.g, Lus10039099.g, Lus10014769.g, Lus10003260.g, Lus10026071.g, Lus10013260.g, Lus10030531.g, Lus10040895.g, Lus10003819.g, Lus10029553.g, Lus10036620.g, Lus10038960.g, Lus10017484.g, Lus10024699.g, Lus10028657.g, Lus10033250.g, Lus10005505.g, Lus10002925.g, Lus10030538.g, Lus10040211.g, Lus10012477.g,
Lus10029060.g, Lus10005483.g, Lus10017474.g, Lus10039146.g, Lus10020678.g, Lus10004263.g, Lus10031902.g, Lus10022124.g, Lus10023470.g, Lus10017862.g, Lus10040065.g, Lus10009833.g, Lus10042011.g, Lus10014126.g, Lus10043132.g, Lus10015955.g, Lus10010223.g, Lus10014711.g, Lus10025467.g, Lus10005445.g, Lus10018165.g, Lus10015245.g, Lus10016577.g, Lus10036141.g, Lus10011899.g,
Lus10032030.g, Lus10033657.g, Lus10016175.g, Lus10040424.g, Lus10035830.g, Lus10025265.g, Lus10022277.g, Lus10028426.g, Lus10025155.g, Lus10042173.g, Lus10038448.g, Lus10031819.g, Lus10014885.g, Lus10022680.g, Lus10024155.g, Lus10028907.g, Lus10037139.g, Lus10024676.g, Lus10027992.g, Lus10004362.g, Lus10014483.g, Lus10014175.g, Lus10037075.g, Lus10027965.g, Lus10011107.g,
Lus10034712.g, Lus10043380.g, Lus10029360.g, Lus10002700.g, Lus10014123.g, Lus10031548.g, Lus10017042.g, Lus10034691.g, Lus10042539.g, Lus10035800.g, Lus10039492.g, Lus10012729.g, Lus10011644.g, Lus10037370.g, Lus10010273.g, Lus10001908.g, Lus10038253.g, Lus10024505.g, Lus10040248.g, Lus10005959.g, Lus10026496.g, Lus10001594.g, Lus10009175.g, Lus10035382.g, Lus10005531.g,
Lus10009988.g, Lus10033401.g, Lus10033772.g, Lus10026195.g, Lus10025240.g, Lus10007742.g, Lus10018061.g, Lus10003586.g, Lus10031431.g, Lus10039352.g, Lus10001937.g, Lus10026693.g, Lus10030515.g, Lus10007387.g, Lus10011284.g, Lus10007826.g, Lus10004337.g, Lus10024827.g, Lus10040315.g, Lus10028799.g, Lus10036306.g, Lus10032538.g, Lus10042518.g, Lus10019392.g, Lus10012695.g,
Lus10035335.g, Lus10021211.g, Lus10040838.g, Lus10042783.g, Lus10010074.g, Lus10002828.g, Lus10028018.g, Lus10040526.g, Lus10038645.g, Lus10014191.g, Lus10030709.g, Lus10040656.g, Lus10003903.g, Lus10032518.g, Lus10014754.g, Lus10029178.g, Lus10012478.g, Lus10018747.g, Lus10006973.g, Lus10029362.g, Lus10001310.g, Lus10039065.g, Lus10021205.g, Lus10008912.g, Lus10016648.g,
Lus10026365.g, Lus10029086.g, Lus10016522.g, Lus10033013.g, Lus10024928.g, Lus10031477.g, Lus10003375.g, Lus10025063.g, Lus10011761.g, Lus10001508.g, Lus10019473.g, Lus10023183.g, Lus10005255.g, Lus10018547.g, Lus10020184.g, Lus10037776.g, Lus10017359.g, Lus10031352.g, Lus10004379.g, Lus10027462.g, Lus10006833.g, Lus10033092.g, Lus10026442.g, Lus10035093.g, Lus10039906.g,
Lus10000413.g, Lus10006219.g, Lus10025222.g, Lus10035908.g, Lus10031147.g, Lus10004108.g, Lus10034244.g, Lus10008540.g, Lus10002750.g, Lus10010243.g, Lus10023947.g, Lus10042057.g, Lus10012142.g, Lus10003141.g, Lus10024452.g, Lus10018962.g, Lus10020520.g, Lus10018191.g, Lus10023932.g, Lus10006564.g, Lus10024365.g, Lus10002592.g, Lus10012640.g, Lus10014389.g, Lus10001360.g,
Lus10043472.g, Lus10025793.g, Lus10030779.g, Lus10011370.g, Lus10012009.g, Lus10035169.g, Lus10019846.g, Lus10016335.g, Lus10031481.g, Lus10015211.g, Lus10041160.g, Lus10037496.g, Lus10009684.g, Lus10012886.g, Lus10042139.g, Lus10042435.g, Lus10042092.g, Lus10025621.g, Lus10013304.g, Lus10018417.g, Lus10035127.g, Lus10010530.g, Lus10003340.g, Lus10009633.g, Lus10030407.g,
Lus10016343.g, Lus10011083.g, Lus10036956.g, Lus10001910.g, Lus10028927.g, Lus10016342.g, Lus10020048.g, Lus10025158.g, Lus10037400.g, Lus10030520.g, Lus10040620.g, Lus10029787.g, Lus10003292.g, Lus10006972.g, Lus10034632.g, Lus10015565.g, Lus10030147.g, Lus10026930.g, Lus10030175.g, Lus10042843.g, Lus10005674.g, Lus10029222.g, Lus10039566.g, Lus10023295.g, Lus10008623.g,
Lus10004733.g, Lus10031314.g, Lus10026232.g, Lus10027129.g, Lus10014920.g, Lus10022743.g, Lus10019490.g, Lus10040584.g, Lus10010016.g, Lus10037515.g, Lus10024107.g, Lus10000739.g, Lus10015498.g, Lus10018601.g, Lus10027202.g, Lus10025907.g, Lus10020771.g, Lus10041591.g, Lus10028894.g, Lus10043151.g, Lus10015849.g, Lus10012888.g, Lus10031051.g, Lus10026795.g, Lus10013578.g,
Lus10023681.g, Lus10007650.g, Lus10025301.g, Lus10025623.g, Lus10036910.g, Lus10015584.g, Lus10001086.g, Lus10032855.g, Lus10035039.g, Lus10040055.g, Lus10035128.g, Lus10017392.g, Lus10026429.g, Lus10013987.g, Lus10020896.g, Lus10008781.g, Lus10022896.g, Lus10030949.g, Lus10030850.g, Lus10024225.g, Lus10029303.g, Lus10027808.g, Lus10002451.g, Lus10029207.g, Lus10007872.g,
Lus10016759.g, Lus10014643.g, Lus10008125.g, Lus10014179.g, Lus10028071.g, Lus10027489.g, Lus10031938.g, Lus10034495.g, Lus10024431.g, Lus10002491.g, Lus10036451.g, Lus10038602.g, Lus10012597.g, Lus10031298.g, Lus10032288.g, Lus10041918.g, Lus10016126.g, Lus10010807.g, Lus10013017.g, Lus10023621.g, Lus10038641.g, Lus10028494.g, Lus10008935.g, Lus10016518.g, Lus10016251.g,
Lus10042678.g, Lus10014792.g, Lus10021283.g, Lus10042126.g, Lus10006148.g, Lus10001142.g, Lus10029754.g, Lus10031482.g, Lus10032651.g, Lus10018497.g, Lus10002074.g, Lus10030871.g, Lus10009063.g, Lus10025988.g, Lus10023457.g, Lus10029311.g, Lus10020909.g, Lus10028918.g, Lus10015151.g, Lus10012861.g, Lus10006955.g, Lus10021749.g, Lus10007670.g, Lus10012877.g, Lus10039896.g,
Lus10020626.g, Lus10013744.g, Lus10015928.g, Lus10017433.g, Lus10011759.g, Lus10025622.g, Lus10012951.g, Lus10006484.g, Lus10005630.g, Lus10023509.g, Lus10028238.g, Lus10013090.g, Lus10038204.g, Lus10033688.g, Lus10009979.g, Lus10006924.g, Lus10012636.g, Lus10004321.g, Lus10019074.g, Lus10039135.g, Lus10001732.g, Lus10029635.g, Lus10035813.g, Lus10010027.g, Lus10014047.g,
Lus10038560.g, Lus10009540.g, Lus10030953.g, Lus10030826.g, Lus10004040.g, Lus10014484.g, Lus10028407.g, Lus10032231.g, Lus10032323.g, Lus10004650.g, Lus10018518.g, Lus10032553.g, Lus10034170.g, Lus10021122.g, Lus10021635.g, Lus10032853.g, Lus10041846.g, Lus10031965.g, Lus10028325.g, Lus10010944.g, Lus10029993.g, Lus10021881.g, Lus10009023.g, Lus10038815.g, Lus10022151.g,
Lus10020407.g, Lus10031215.g, Lus10003921.g, Lus10014745.g, Lus10020282.g, Lus10009886.g, Lus10023143.g, Lus10006427.g, Lus10039927.g, Lus10025068.g, Lus10017024.g, Lus10003311.g, Lus10030519.g, Lus10018292.g, Lus10023144.g, Lus10038024.g, Lus10021962.g, Lus10020141.g, Lus10022951.g, Lus10036890.g, Lus10011271.g, Lus10028360.g, Lus10017964.g, Lus10010191.g, Lus10018942.g,
Lus10013922.g, Lus10014364.g, Lus10002414.g, Lus10023648.g, Lus10027880.g, Lus10003737.g, Lus10014504.g, Lus10018236.g, Lus10010404.g, Lus10043083.g, Lus10025643.g, Lus10004779.g, Lus10037309.g, Lus10031006.g, Lus10001787.g, Lus10002655.g, Lus10028983.g, Lus10039680.g, Lus10004368.g, Lus10010724.g, Lus10012442.g, Lus10012792.g, Lus10034680.g, Lus10039447.g, Lus10020240.g,
Lus10006817.g, Lus10036594.g, Lus10042409.g, Lus10003269.g, Lus10021252.g, Lus10013557.g, Lus10032913.g, Lus10028822.g, Lus10025987.g, Lus10024887.g, Lus10033466.g, Lus10030701.g, Lus10003585.g, Lus10031319.g, Lus10026638.g, Lus10036111.g, Lus10038796.g, Lus10034003.g, Lus10029813.g, Lus10027423.g, Lus10029097.g, Lus10009947.g, Lus10039199.g, Lus10039551.g, Lus10006597.g,
Lus10018233.g, Lus10025763.g, Lus10014396.g, Lus10010221.g, Lus10040763.g, Lus10021085.g, Lus10012260.g, Lus10019146.g, Lus10024171.g, Lus10033448.g, Lus10028702.g, Lus10040627.g, Lus10003642.g, Lus10027635.g, Lus10003939.g, Lus10014174.g, Lus10014312.g, Lus10036087.g, Lus10031792.g, Lus10019134.g, Lus10003455.g, Lus10033697.g, Lus10006042.g, Lus10038077.g, Lus10026617.g,
Lus10038514.g, Lus10011758.g, Lus10001152.g, Lus10033539.g, Lus10043468.g, Lus10009338.g, Lus10025253.g, Lus10018505.g, Lus10030711.g, Lus10029591.g, Lus10018240.g, Lus10005226.g, Lus10004522.g, Lus10036612.g, Lus10041951.g, Lus10038545.g, Lus10001259.g, Lus10001525.g, Lus10020879.g, Lus10007529.g, Lus10020499.g, Lus10043096.g, Lus10041432.g, Lus10034783.g, Lus10025133.g,
Lus10016461.g, Lus10018022.g, Lus10042637.g, Lus10035398.g, Lus10022563.g, Lus10029424.g, Lus10037016.g, Lus10042689.g, Lus10000341.g, Lus10035933.g, Lus10003505.g, Lus10004320.g, Lus10013276.g, Lus10016627.g, Lus10033015.g, Lus10028393.g, Lus10022397.g, Lus10023561.g, Lus10012231.g, Lus10006189.g, Lus10009210.g, Lus10006446.g, Lus10025807.g, Lus10029004.g, Lus10019659.g,
Lus10004430.g, Lus10015585.g, Lus10022027.g, Lus10025859.g, Lus10009965.g, Lus10008797.g, Lus10016110.g, Lus10018749.g, Lus10040163.g, Lus10012606.g, Lus10005292.g, Lus10027199.g, Lus10006340.g, Lus10032565.g, Lus10018360.g, Lus10029970.g, Lus10009332.g, Lus10039817.g, Lus10017599.g, Lus10026313.g, Lus10011700.g, Lus10024835.g, Lus10027049.g, Lus10013018.g, Lus10033831.g,
Lus10032318.g, Lus10037570.g, Lus10038836.g, Lus10024550.g, Lus10025559.g, Lus10012916.g, Lus10015275.g, Lus10002774.g, Lus10036187.g, Lus10009004.g, Lus10025374.g, Lus10023109.g, Lus10027243.g, Lus10010885.g, Lus10009588.g, Lus10032460.g, Lus10034901.g, Lus10040598.g, Lus10022223.g, Lus10024172.g, Lus10008533.g, Lus10011405.g, Lus10021286.g, Lus10003591.g, Lus10030694.g,
Lus10010339.g, Lus10020130.g, Lus10039929.g, Lus10043341.g, Lus10018054.g, Lus10040816.g, Lus10028129.g, Lus10020845.g, Lus10001495.g, Lus10008275.g, Lus10032981.g, Lus10031495.g, Lus10015442.g, Lus10032359.g, Lus10003297.g, Lus10018112.g, Lus10043069.g, Lus10001549.g, Lus10023853.g, Lus10014845.g, Lus10005573.g, Lus10017855.g, Lus10015568.g, Lus10000620.g, Lus10010318.g,
Lus10033259.g, Lus10039101.g, Lus10000210.g, Lus10006463.g, Lus10029292.g, Lus10018680.g, Lus10038915.g, Lus10011131.g, Lus10042645.g, Lus10021188.g, Lus10041260.g, Lus10032411.g, Lus10010154.g, Lus10028479.g, Lus10035669.g, Lus10037915.g, Lus10018126.g, Lus10030799.g, Lus10043101.g, Lus10034259.g, Lus10030628.g, Lus10027824.g, Lus10028442.g, Lus10015280.g, Lus10006193.g,
Lus10016176.g, Lus10016371.g, Lus10016831.g, Lus10022723.g, Lus10006005.g, Lus10032546.g, Lus10000687.g, Lus10030604.g, Lus10039002.g, Lus10032531.g, Lus10041814.g, Lus10032955.g, Lus10004904.g, Lus10007786.g, Lus10007648.g, Lus10028094.g, Lus10013407.g, Lus10011407.g, Lus10010477.g, Lus10020950.g, Lus10012111.g, Lus10027357.g, Lus10035097.g, Lus10016040.g, Lus10019003.g,
Lus10036304.g, Lus10001792.g, Lus10023212.g, Lus10021552.g, Lus10021720.g, Lus10034116.g, Lus10039829.g, Lus10038338.g, Lus10012095.g, Lus10009777.g, Lus10020934.g, Lus10008021.g, Lus10015727.g, Lus10036229.g, Lus10007965.g, Lus10010951.g, Lus10026760.g, Lus10010250.g, Lus10026662.g, Lus10011472.g, Lus10022013.g, Lus10026787.g, Lus10003037.g, Lus10038313.g, Lus10029436.g,
Lus10018621.g, Lus10031082.g, Lus10001401.g, Lus10041396.g, Lus10034506.g, Lus10019290.g, Lus10023576.g, Lus10041772.g, Lus10030577.g, Lus10035473.g, Lus10017537.g, Lus10036316.g, Lus10023767.g, Lus10027959.g, Lus10017860.g, Lus10015063.g, Lus10005685.g, Lus10023669.g, Lus10022464.g, Lus10033377.g, Lus10040366.g

Regulon: Lus10035092.g targets
